Organism: Actinopolyspora lacussalsi subsp. righensis. Proteins placed by automatic annotation (unreviewed entries).

Member: pyridoxal 5'-phosphate synthase (glutamine hydrolyzing) (EC 4.3.3.6). Genes: pdxS (SAMN04487904_11678, A0A1I7CBE4)
  aldehydo-D-ribose 5-phosphate + D-glyceraldehyde 3-phosphate + L-glutamine = pyridoxal 5'-phosphate + L-glutamate + phosphate + 3 H2O + H(+) [RHEA:31507]
Member: pyridoxal 5'-phosphate synthase (glutamine hydrolyzing) (EC 4.3.3.6); glutaminase (EC 3.5.1.2). Genes: pdxT (SAMN04487904_11674, A0A1I7CBB1)
  aldehydo-D-ribose 5-phosphate + D-glyceraldehyde 3-phosphate + L-glutamine = pyridoxal 5'-phosphate + L-glutamate + phosphate + 3 H2O + H(+) [RHEA:31507]
  L-glutamine + H2O = L-glutamate + NH4(+) [RHEA:15889]

Pathway: pyridoxal 5'-phosphate biosynthesis (cofactor biosynthesis) in Actinopolyspora lacussalsi subsp. righensis.
